Organism: Eikenella corrodens KCOM 3110, genome GCF_003990355.1 (Betaproteobacteria); 5 of 8 orthologous groups of one pathway present.

- UbiE, Ubiquinone/menaquinone biosynthesis C-methylase UbiE/MenG (COG2226): ELB75_RS01345 (WP_126982399.1, 249 aa), ELB75_RS02285 (WP_126982553.1, 252 aa), ELB75_RS03965 (WP_126982806.1, 193 aa), ELB75_RS05135 (WP_126983000.1, 230 aa), ELB75_RS06605 (WP_126983245.1, 245 aa), ELB75_RS06965 (WP_126983309.1, 230 aa), ELB75_RS08680 (WP_126983583.1, 203 aa)
- BioA, Adenosylmethionine-8-amino-7-oxononanoate aminotransferase (COG0161; EC 2.6.1.62): ELB75_RS07750 (WP_126983436.1, 435 aa)
  (8S)-8-amino-7-oxononanoate + S-adenosyl-L-methionine = S-adenosyl-4-methylsulfanyl-2-oxobutanoate + (7R,8S)-7,8-diammoniononanoate
- BioD, Dethiobiotin synthetase (COG0132; EC 6.3.3.3): ELB75_RS07745 (WP_126983435.1, 213 aa)
  (7R,8S)-7,8-diammoniononanoate + CO2 + ATP = (4R,5S)-dethiobiotin + ADP + phosphate + 3 H(+)
- BioB, Biotin synthase (COG0502; EC 2.8.1.6): ELB75_RS02555 (WP_023887657.1, 362 aa)
  (4R,5S)-dethiobiotin + (sulfur carrier)-SH + 2 reduced [2Fe-2S]-[ferredoxin] + 2 S-adenosyl-L-methionine = (sulfur carrier)-H + biotin + 2 5'-deoxyadenosine + 2 L-methionine + 2 oxidized [2Fe-2S]-[ferredoxin]
- BirA2, Biotin-protein ligase (COG0340; EC 6.3.4.15): ELB75_RS02375 (WP_126982569.1, 576 aa)
  biotin + L-lysyl-[protein] + ATP = N(6)-biotinyl-L-lysyl-[protein] + AMP + diphosphate + H(+)
Not found in this genome: CypX (COG2124), BioW (COG1424), BioF (COG0156)

Pathway or system: Biotin biosynthesis.
